Osmoregulated periplasmic glucan (OPG) biosynthesis in Halomonas elongata DSM 2581

Class: Glycan metabolism. Proteins placed by automatic annotation (unreviewed entries).

Other members. Genes: opgG (HELO_3145, E1V574), opgD (HELO_1814, E1V8S3)
